One subsystem of Gut microbiome atlas model msp_1189, a genome-scale metabolic model of unclassified Clostridiales 2 (metagenomic species pangenome msp_1189): 4 reactions.
The model file names no subsystems; reactions are grouped by the subsystem or pathway that their identifiers have in BiGG, VMH, KEGG or MetaCyc, so a group may be only a fragment of its pathway.

- H2O + LacCer => beta D-Galactose + Glucocerebroside in the cytosol. beta-D-Galactosyl-1,4-beta-D-glucosylceramide galactohydrolase (EC 3.2.1.23), no gene assigned.
- H2O + GM4 => Neu5Ac + Cerebroside in the cytosol. Acylneuraminyl hydrolase (EC 3.2.1.18), no gene assigned.
- H2O + LacCer => Galactose + Glucocerebroside in the cytosol. beta-D-Galactosyl-1,4-beta-D-glucosylceramide galactohydrolase (EC 3.2.1.23), no gene assigned.
- H2O + Digalactosylceramide => Galactose + Cerebroside in the cytosol. Digalactosylceramide galactohydrolase (EC 3.2.1.22), no gene assigned.

Subsystem: Sphingolipid metabolism